Organism: Citricoccus muralis P2, genome GCF_029637705.1 (Actinomycetota); 6 of 10 orthologous groups of one pathway present.

- ThrA, Homoserine dehydrogenase (COG0460; EC 1.1.1.3): P8192_RS06130 (WP_278159363.1, 451 aa)
  (1) L-homoserine + NAD(+) = L-aspartate 4-semialdehyde + NADH + H(+). (2) L-homoserine + NADP(+) = L-aspartate 4-semialdehyde + NADPH + H(+)
- MetC, Cystathionine gamma-synthase (COG0626; EC 2.5.1.48): P8192_RS01790 (WP_278158007.1, 403 aa), P8192_RS03515 (WP_278158549.1, 414 aa), P8192_RS11060 (WP_278157060.1, 390 aa)
  O-succinyl-L-homoserine + L-cysteine = L,L-cystathionine + succinate + H(+)
- MET2, Homoserine O-acetyltransferase (COG2021; EC 2.3.1.31): P8192_RS05145 (WP_278159047.1, 389 aa)
  L-homoserine + acetyl-CoA = O-acetyl-L-homoserine + CoA
- MET17, O-acetylhomoserine sulfhydrylase (COG2873; EC 2.5.1.49): P8192_RS01795 (WP_278158008.1, 444 aa), P8192_RS02045 (WP_278158072.1, 441 aa), P8192_RS05140 (WP_278159045.1, 439 aa), P8192_RS12740 (WP_278157390.1, 444 aa)
  O-acetyl-L-homoserine + methanethiol = L-methionine + acetate + H(+)
- MetE, Methionine synthase II (cobalamin-independent) (COG0620; EC 2.1.1.14): P8192_RS04730 (WP_278158896.1, 345 aa)
  5-methyltetrahydropteroyltri-L-glutamate + L-homocysteine = tetrahydropteroyltri-L-glutamate + L-methionine
- MetK, S-adenosylmethionine synthetase (COG0192; EC 2.5.1.6): P8192_RS08245 (WP_278159767.1, 397 aa)
  L-methionine + ATP + H2O = S-adenosyl-L-methionine + phosphate + diphosphate
Not found in this genome: MetA (COG1897), MetH1 (COG0646), MetH2 (COG1410), MetK2 (COG1812)

Pathway or system: Methionine biosynthesis.
